Galactose metabolism in Lactobacillus rennini DSM 20253
Subsystem of EMBL GEMs Lactobacillus rennini DSM 20253, a genome-scale metabolic model of Lactobacillus rennini DSM 20253. It holds 5 reactions and 4 genes.
The model file names no subsystems; reactions are grouped by the subsystem or pathway that their identifiers have in BiGG, VMH, KEGG or MetaCyc, so a group may be only a fragment of its pathway.

1. 6-phospho-beta-galactosidase
   H2O + Lactose-6-phosphate -> D-Glucose + D-Galactose 6-phosphate  (cytosol)
   Genes: WP_057872942.1

2. Galactose-6-phosphate isomerase
   D-Galactose 6-phosphate <-> D-Tagatose 6-phosphate  (cytosol)
   Genes: WP_057874197.1 and WP_057874198.1

3. Galactose 1 phosphate uridylyltransferase, EC 2.7.7.64
   Alpha-D-Galactose 1-phosphate + H+ + UTP <-> Diphosphate + UDPgalactose  (cytosol)
   Genes: WP_057873392.1

4. Beta-glucuronidase (tryptophanyl)
   H2O + Tryptophanyl-beta-D-glucuronide -> D-Glucuronate + H+ + L-Tryptophan  (cytosol)

5. Glucuronosyltransferase (tryptophanyl)
   L-Tryptophan + UDP-D-glucuronate <-> UDP + Tryptophanyl-beta-D-glucuronide  (cytosol)